Organism: Pseudomonas leptonychotis. Proteins placed by automatic annotation (unreviewed entries).

Member: dTDP-4-dehydrorhamnose 3,5-epimerase (EC 5.1.3.13). Genes: rfbC (D8779_05770, A0A4T2A287)
  dTDP-4-dehydro-6-deoxy-alpha-D-glucose = dTDP-4-dehydro-beta-L-rhamnose [RHEA:16969]
Member: dTDP-4-dehydrorhamnose reductase (EC 1.1.1.133). Genes: D8779_16465 (A0A4T1ZVP7), rfbD (D8779_05775, A0A4T1ZZU7)
  dTDP-beta-L-rhamnose + NADP(+) = dTDP-4-dehydro-beta-L-rhamnose + NADPH + H(+) [RHEA:21796]

Pathway: dTDP-L-rhamnose biosynthesis (carbohydrate biosynthesis) in Pseudomonas leptonychotis.
